EMBL GEMs Gaetbulibacter saemankumensis DSM 17032: Nucleotides and nucleic acids
Organism: Gaetbulibacter saemankumensis DSM 17032
4 reactions and 3 genes.
The model file names no subsystems; reactions are grouped by the subsystem or pathway that their identifiers have in BiGG, VMH, KEGG or MetaCyc, so a group may be only a fragment of its pathway.

reaction | equation | compartment | EC | gene rule | PMID
ADADir: Deoxycytidine kinase | ATP + Deoxycytidine => ADP + DCMP + H+ | cytosol | 2.7.1.145, 2.7.1.213, 2.7.1.74 | WP_027137701.1 | -
DINSK: Deoxyinosine kinase | ATP + Deoxyinosine => ADP + DIMP | cytosol | - | WP_027137733.1 | -
PRAIS_1: Phosphoribosylaminoimidazole synthetase | ATP + 2-(Formamido)-N1-(5-phospho-D-ribosyl)acetamidine => ADP + 5-amino-1-(5-phospho-D-ribosyl)imidazole + H+ + Phosphate | cytosol | 6.3.3.1 | WP_027138830.1 | -
URIC: Uricase | 2 H2O + O2 + Urate => Allantoin + CO2 + Hydrogen peroxide | cytosol | 1.7.3.3 | - | -